Organism: Solanum lycopersicum
Source: TomatoCyc table of 20230103 (computationally predicted pathway/genome database)

Reaction steps:
1. D-ribose 5-phosphate + ATP => H+ + 5-phospho-α-D-ribose 1-diphosphate + AMP (EC 2.7.6.1)
   enzyme: ribose-phosphate diphosphokinase, encoded by Solyc06g061040.5, Solyc07g056330.3, Solyc08g077200.4, Solyc10g007760.5, Solyc10g024410.2

Genes (5): Solyc06g061040, Solyc07g056330, Solyc08g077200, Solyc10g007760, Solyc10g024410

Pathway name: PRPP biosynthesis

Identifier: PWY0-662
Synonyms: 5-phosphoribosyl 1-pyrophosphate biosynthesis
Pathway class: Sugar Phosphate Biosynthesis
Linked pathways: D-ribose 5-phosphate -> pentose phosphate pathway (non-oxidative branch) I -> ribose phosphorylation
Evidence in the reference record: experimental

Summary (from the reference record of this pathway):
General background: Phosphoribosyl-α-1-diphosphate (PRPP) is the starting point for the de novo biosynthesis of purines (see DENOVOPURINE3-PWY, superpathway of purine nucleotides de novo biosynthesis I) and histidine biosynthesis and is the phosphoribosyl donor involved in the biosynthesis and salvage of pyrimidines (see UMP biosynthesis, pyrimidine salvage pathway) and tryptophan biosynthesis. Therefore PRPP synthases catalyzing PRPP are believed to be essential for all free living organisms [PMID 15820655]. PRPP may be synthesized from ribose 5-phosphate by PRPP synthase or, alternately, by the enzymes phosphopentomutase, ribose 1-phosphokinase (putative), and ribose 1,5-bisphosphokinase as shown in E. coli [PMID 12700258]. About the pathway: The PRPP synthases catalyzing the formation of PRPP from ribose 5-phosphate (RPP) can be divided into two classes. Class 1 comprises the 'classical' PRPP synthases requiring inorganic phosphate (Pi) for maximal activity. Class 2 is a recently discovered novel group of PRPP synthases which do not need Pi for activity, exhibit a low specificity for diphosphoryl donors and lack allosteric regulation [PMID 11278632] [PMID 11604537]. The genes encoding four isoforms of 5-phospho-D-ribosyl alpha-1-diphosphate synthase, i.e. PRPP synthases 1 to 4 have been identified in Arabidopsis thaliana and partially characterized. PRPP synthases 1 and 2 belong to the classic class I and reach maximal activity only when provided with Pi whereas PRPP synthases 3 and 4 were independent of Pi for activity [PMID 10082968]. The occurrence of those two classes of PRPP synthases in plants has been discussed as a functional redundancy that may support the PRPP formation over a wide range and more independent of intracellular Pi concentrations.
